One subsystem of EMBL GEMs Flavobacterium subsaxonicum WB 4 1 42 DSM 21790, a genome-scale metabolic model of Flavobacterium subsaxonicum WB 4 1 42 DSM 21790: 20 reactions and 15 genes.
The model file names no subsystems; reactions are grouped by the subsystem or pathway that their identifiers have in BiGG, VMH, KEGG or MetaCyc, so a group may be only a fragment of its pathway.

1. 3-hydroxyisobutyryl-CoA hydrolase, EC 3.1.2.4
   H2O + (S)-3-Hydroxyisobutyryl-CoA → CoA + H+ + 3-Hydroxy-2-methylpropanoate  (cytosol)

2. Acetolactate synthase, EC 2.2.1.6
   H+ + 2 Pyruvate → (S)-2-Acetolactate + CO2  (cytosol)
   Genes: WP_026990175.1 and WP_026990176.1

3. Ketol-acid reductoisomerase (2,3-dihydroxy-3-methylbutanoate), EC 1.1.1.86
   (R)-2,3-Dihydroxy-3-methylbutanoate + NADP+ ⇌ (S)-2-Acetolactate + H+ + NADPH  (cytosol)

4. Acyl CoA dehydrogenase  isobutyryl CoA, EC 1.3.99.2
   O2 + 2 Isobutyryl-CoA → 2 H2O + 2 2-Methylprop-2-enoyl-CoA  (cytosol)
   Genes: WP_026990124.1 or WP_026990356.1

5. Dihydroxy-acid dehydratase (2,3-dihydroxy-3-methylbutanoate), EC 4.2.1.9
   (R)-2,3-Dihydroxy-3-methylbutanoate → 3-Methyl-2-oxobutanoate + H2O  (cytosol)
   Genes: WP_026990177.1

6. 2-isopropylmalate synthase, EC 2.3.3.13
   3-Methyl-2-oxobutanoate + Acetyl-CoA + H2O → 3-Carboxy-3-hydroxy-4-methylpentanoate + CoA + H+  (cytosol)
   Genes: WP_051200205.1

7. 2-isopropylmalate hydratase, EC 4.2.1.33
   2-Isopropylmaleate + H2O ⇌ 3-Carboxy-3-hydroxy-4-methylpentanoate  (cytosol)
   Genes: WP_026991910.1 or (WP_026991909.1 and WP_026991910.1)

8. Valine dehydrogenase, EC 1.4.1.23, 1.4.1.9
   H2O + NAD+ + L-Valine ⇌ 3-Methyl-2-oxobutanoate + H+ + NADH + Ammonium  (cytosol)
   Genes: WP_026991674.1

9. Valine transaminase, EC 2.6.1.6
   2-Oxoglutarate + L-Valine ⇌ 3-Methyl-2-oxobutanoate + L-Glutamate  (cytosol)
   Genes: WP_026990214.1 or WP_026991907.1 or WP_026992924.1

10. Isoleucine transaminase, EC 2.6.1.42
   2-Oxoglutarate + L-Isoleucine ⇌ (S)-3-Methyl-2-oxopentanoate + L-Glutamate  (cytosol)
   Genes: WP_026990214.1 or WP_026991907.1 or WP_026992924.1

11. Leucine transaminase, EC 2.6.1.67
   2-Oxoglutarate + L-Leucine ⇌ 4-Methyl-2-oxopentanoate + L-Glutamate  (cytosol)
   Genes: WP_026990214.1 or WP_026992924.1

12. Leucine transaminase (irreversible), EC 2.6.1.67
   4-Methyl-2-oxopentanoate + L-Glutamate → 2-Oxoglutarate + L-Leucine  (cytosol)
   Genes: WP_026991907.1

13. L leucine dehydrogenase, EC 1.4.1.9
   H2O + L-Leucine + NAD+ ⇌ 4-Methyl-2-oxopentanoate + H+ + NADH + Ammonium  (cytosol)
   Genes: WP_026991674.1

14. 3-isopropylmalate dehydrogenase, EC 1.1.1.85
   3-Carboxy-2-hydroxy-4-methylpentanoate + NAD+ → 3-Carboxy-4-methyl-2-oxopentanoate + H+ + NADH  (cytosol)
   Genes: WP_026991908.1

15. 2-Oxo-4-methyl-3-carboxypentanoate decarboxylation, EC 1.1.1.85
   3-Carboxy-4-methyl-2-oxopentanoate + H+ → 4-Methyl-2-oxopentanoate + CO2  (cytosol)
   Genes: none (spontaneous)

16. 3-isopropylmalate dehydratase, EC 4.2.1.33
   3-Carboxy-2-hydroxy-4-methylpentanoate ⇌ 2-Isopropylmaleate + H2O  (cytosol)
   Genes: WP_026991910.1 or (WP_026991909.1 and WP_026991910.1)

17. L-threonine deaminase, EC 4.3.1.19
   L-Threonine → 2-Oxobutanoate + Ammonium  (cytosol)
   Genes: WP_026990172.1 or WP_026991971.1

18. 2-aceto-2-hydroxybutanoate synthase, EC 2.2.1.6
   2-Oxobutanoate + H+ + Pyruvate → (S)-2-Aceto-2-hydroxybutanoate + CO2  (cytosol)
   Genes: WP_026990175.1 and WP_026990176.1

19. Ketol-acid reductoisomerase (2-Acetolactate), EC 1.1.1.86
   (S)-2-Aceto-2-hydroxybutanoate + H+ + NADPH ⇌ (R)-2,3-Dihydroxy-3-methylpentanoate + NADP+  (cytosol)

20. Dihydroxy-acid dehydratase (2,3-dihydroxy-3-methylpentanoate), EC 4.2.1.9
   (R)-2,3-Dihydroxy-3-methylpentanoate → (S)-3-Methyl-2-oxopentanoate + H2O  (cytosol)
   Genes: WP_026990177.1

Subsystem: Valine, leucine, and isoleucine metabolism